Protein ubiquitination in Metarhizium album ARSEF 1941

Class: Protein modification. Proteins placed by automatic annotation (unreviewed entries).

Other members. Genes: MAM_05332 (A0A0B2WL60), MAM_07014 (A0A0B2WN85), MAM_07663 (A0A0B2WN89), MAM_06755 (A0A0B2WNE4), MAM_06205 (A0A0B2WPA4), MAM_06359 (A0A0B2WQJ2), MAM_04092 (A0A0B2WQJ4), MAM_05656 (A0A0B2WSA7), MAM_03538 (A0A0B2WXV2), MAM_03435 (A0A0B2WY38), MAM_02326 (A0A0B2WZJ4), MAM_02290 (A0A0B2X189), MAM_01702 (A0A0B2X3K0), MAM_01743 (A0A0B2X663), MAM_00236 (A0A0B2X703)
